Propanoate degradation in Streptomyces marianii

Class: Organic acid metabolism. Proteins placed by automatic annotation (unreviewed entries).

Member: aconitate hydratase (EC 4.2.1.3). Genes: acnA (FEF34_08415, A0A5R9E2J2)
  citrate = D-threo-isocitrate [RHEA:10336]
Member: 3-isopropylmalate dehydratase (EC 4.2.1.33). Genes: leuC (FEF34_10680, A0A5R9E0V2)
  (2R,3S)-3-isopropylmalate = (2S)-2-isopropylmalate [RHEA:32287]
